Organism: Marchantia polymorpha
Source: MapMan bin assignment (PLAZA 5.0)

Genes assigned to this bin (1):
- Mapoly0015s0189

MapMan bin: RNA processing > mRNA silencing > miRNA pathway > miRNA nuclear export factor (HASTY)
Identifier: 16.9.2.5
Parent bin: RNA processing > mRNA silencing > miRNA pathway
